Galactose metabolism in Maribacter thermophilus HT7 2
Subsystem of EMBL GEMs Maribacter thermophilus HT7 2, a genome-scale metabolic model of Maribacter thermophilus HT7 2. It holds 3 reactions and 1 gene.
The model file names no subsystems; reactions are grouped by the subsystem or pathway that their identifiers have in BiGG, VMH, KEGG or MetaCyc, so a group may be only a fragment of its pathway.

1. 6-phospho-beta-galactosidase (6PGALSZ)
   H2O + Lactose-6-phosphate → D-Glucose + D-Galactose 6-phosphate  (cytosol)
   Genes: WP_047246482.1

2. Galactose-6-phosphate isomerase (GAL6PI)
   D-Galactose 6-phosphate ⇌ D-Tagatose 6-phosphate  (cytosol)

3. Galactose 1 phosphate uridylyltransferase (GALT), EC 2.7.7.64
   Alpha-D-Galactose 1-phosphate + H+ + UTP ⇌ Diphosphate + UDPgalactose  (cytosol)